Organism: Winogradskyella epiphytica. Proteins placed by automatic annotation (unreviewed entries).

Sub-pathway: dUMP from dCTP (dUTP route)
Step 2 of 2: dUTP diphosphatase (EC 3.6.1.23). Genes: dut (DFQ11_101693, A0A2V4XIA6)
  dUTP + H2O = dUMP + diphosphate + H(+) [RHEA:10248]

Pathway: dUMP biosynthesis (pyrimidine metabolism) in Winogradskyella epiphytica.
